Organism: Grallaria varia. Proteins placed by automatic annotation (unreviewed entries).

Member: phosphatidate phosphatase (EC 3.1.3.4); diacylglycerol diphosphate phosphatase (EC 3.6.1.75); 2-lysophosphatidate phosphatase (EC 3.1.3.106). Genes: Plpp1 (GRAVAR_R13044, A0A7K9A769)
  a 1,2-diacyl-sn-glycero-3-phosphate + H2O = a 1,2-diacyl-sn-glycerol + phosphate [RHEA:27429]
  1,2-di-(9Z-octadecenoyl)-sn-glycero-3-phosphate + H2O = 1,2-di-(9Z-octadecenoyl)-sn-glycerol + phosphate [RHEA:43244]
  a monoacyl-sn-glycero-3-phosphate + H2O = a monoacylglycerol + phosphate [RHEA:46736]
  N-(octanoyl)-sphing-4-enine-1-phosphate + H2O = N-octanoylsphing-4-enine + phosphate [RHEA:62040]
  (9Z)-octadecenoyl-sn-glycero-3-phosphate + H2O = (9Z-octadecenoyl)-glycerol + phosphate [RHEA:50884]
  1,2-dihexadecanoyl-sn-glycero-3-phosphate + H2O = 1,2-dihexadecanoyl-sn-glycerol + phosphate [RHEA:43236]
  N-(9Z-octadecenoyl)-ethanolamine phosphate + H2O = N-(9Z-octadecenoyl) ethanolamine + phosphate [RHEA:62160]
  sphing-4-enine 1-phosphate + H2O = sphing-4-enine + phosphate [RHEA:27518]
  an N-acylsphing-4-enine 1-phosphate + H2O = an N-acylsphing-4-enine + phosphate [RHEA:33743]
  1-(9Z-octadecenoyl)-sn-glycero-3-phosphate + H2O = 1-(9Z-octadecenoyl)-sn-glycerol + phosphate [RHEA:39835]
  a 1,2-diacyl-sn-glycerol 3-diphosphate + H2O = a 1,2-diacyl-sn-glycero-3-phosphate + phosphate + H(+) [RHEA:27449]
  a 1-acyl-sn-glycero-3-phosphate + H2O = a 1-acyl-sn-glycerol + phosphate [RHEA:33155]
  1-hexadecanoyl-2-(9Z-octadecenoyl)-sn-glycero-3-phosphate + H2O = 1-hexadecanoyl-2-(9Z-octadecenoyl)-sn-glycerol + phosphate [RHEA:41255]
Other members. Genes: Plpp4 (GRAVAR_R06357, A0A7K8ZE83), Plpp5 (GRAVAR_R12153, A0A7K8ZKU2), Lpcat1 (GRAVAR_R13964, A0A7K8ZT56)

Pathway: phospholipid metabolism (lipid metabolism) in Grallaria varia.
